Coenzyme metabolism > tetrapyrrol biosynthesis > chlorophyll metabolism > Mg-protoporphyrin IX O-methyltransferase
Cyanidioschyzon merolae, MapMan bin assignment (Mercator4 X4, Ensembl Plants 39)

Identifier: 7.12.6.2
Parent bin: Coenzyme metabolism > tetrapyrrol biosynthesis > chlorophyll metabolism

Genes assigned to this bin (1):
- CYME_CMI038C (Mg-protoporphyrin O-methyltransferase)
